Exchange and demand reactions in Nocardioides terrae CGMCC 1 7056
Subsystem of EMBL GEMs Nocardioides terrae CGMCC 1 7056, a genome-scale metabolic model of Nocardioides terrae CGMCC 1 7056. It holds 155 reactions.

Boundary reactions, extracellular space, both ways: D-Glucose; H2O; 2-Dehydro-D-gluconate; H+; 2-Phosphoglycolate; 3,4-Dihydroxybenzoate; L-Leucine; 4-Hydroxybenzoate; Chloride; L-Arabinose; Acetoacetate; Acetaldehyde; Choline; Phosphate; Acetyl-cystine-bimane; Adenosine; Inosine; Ammonium; Adenine; D-Alanyl-D-alanine; L-Asparagine; D-Alanine; L-Glutamine; Glycine; L-Serine; L-Threonine; L-Arginine; AMP; Cys-Gly; Maltose; N-Acetyl-D-glucosamine(anhydrous)N-Acetylmuramic acid; D Arabinose; Fe3+; L-Lysine; Ornithine; L-Phenylalanine; Potassium; L-Proline; Methanol; Bimane; R R 2 3 Butanediol; Butanol; Butyrate (n-C4:0); Benzoate; Calcium; Catechol; Cellulose (n=6 repeating units); Choline sulfate; Magnesium; Mn2+; Co2+; Zinc; Succinate; Formate; CMP; CO2; Cytosine; Cu2+; Cu+; O2; L-Glutamate; Deoxyadenosine; DAMP; Decanoate (n-C10:0); DCMP; Deoxycytidine; Dodecanoate (n-C12:0); 2-Dehydro-3-deoxy-D-gluconate; DGMP; Deoxyguanosine; Deoxyribose; D-Serine; D-Galacturonate; Tetradecanoate (n-C14:0); Ethanolamine; Fe2+; Folate; Fumarate; D-Galactose; Beta D-Galactose; L-Galactonate; D Galactarate; D-Galactarate; Galactitol; Reduced glutathione; D-Glucarate; Beta-1,3/1,4-glucan (Barley, n=6, Glc beta1->3,4 Glc); Beta-1,3/1,4-glucan (Barley, n=4, Glc beta1->3,4 Glc); Glycine betaine; GMP; Guanosine; Guanine; Hydrogen sulfide; Protoheme; L-Histidine; 4-Hydroxyphenylacetate; Hypoxanthine; Indole 3 acetaldehyde; L-Idonate; L-Isoleucine; IMP; Myo-Inositol; Lactose; L-Lactate; Laminaribiose; Maltoheptaose; D-Mannose 6-phosphate; Two linked disacharide pentapeptide murein units (uncrosslinked, middle of chain); Two disacharide linked murein units, pentapeptide crosslinked tetrapeptide (A2pm->D-ala) (middle of chain); Two disacharide linked murein units, pentapeptide corsslinked tripeptide (A2pm->A2pm) (middle of chain); Three linked disacharide pentapeptide murein units (uncrosslinked, middle of chain); Three disacharide linked murein units (pentapeptide crosslinked tetrapeptide (A2pm->D-ala) tetrapeptide corsslinked tetrapeptide (A2pm->D-ala)) (middle of chain); Undecaprenyl-diphospho-N-acetylmuramoyl-(N-acetylglucosamine)-L-ala-D-glu-meso-2,6-diaminopimeloyl-D-ala-D-ala; Undecaprenyl diphosphate; NMN; Nitrite; UMP; Nitrate; Nitric oxide; Uridine; Undecaprenyl diphosphate galactose-rhamnose-mannose-abequose-acetyl; Octanoate (n-C8:0); Phenylacetaldehyde; Phosphonate; L-Prolinylglycine; Putrescine; Pyridoxine; Sulfate; L-Tryptophan; L-Tyrosine; L-Valine; Raffinose; Spermidine; D-Ribose; L-Rhamnose; Salmochelin-S4-Fe-III; Salmochelin-S4; D-Sorbitol; D-tartrate; Thiamin; Trimethylamine; Trimethylamine N-oxide; Toluene; Trehalose; Thiosulfate; Tetradecenoate (n-C14:1); Uracil; Vanillate; Xanthosine 5'-phosphate; Xanthosine.
Boundary reactions, extracellular space, both ways: Xylan (4 backbone units, 1 glcur side chain); Xylotriose; D-Xylose; Xylobiose.
Boundary reactions, cytosol, leaves the system: Siroheme.